One subsystem of EMBL GEMs Actinomadura formosensis NBRC 14204, a genome-scale metabolic model of Actinomadura formosensis NBRC 14204: 5 reactions and 3 genes.
The model file names no subsystems; reactions are grouped by the subsystem or pathway that their identifiers have in BiGG, VMH, KEGG or MetaCyc, so a group may be only a fragment of its pathway.

- H2O + 2-Methylprop-2-enoyl-CoA => (S)-3-Hydroxyisobutyryl-CoA in the cytosol. 3-hydroxyacyl-CoA dehydratase (3-hydroxyisobutyryl-CoA) (mitochondria) (EC 4.2.1.17), no gene assigned.
- H2O + Trans-2-Methylbut-2-enoyl-CoA <=> (S)-3-Hydroxy-2-methylbutyryl-CoA in the cytosol. 2 Methylprop 2 enoyl CoA  2 Methylbut 2 enoyl CoA (EC 4.2.1.17), encoded by WP_067804748.1.
- NAD+ + (S)-3-Hydroxy-2-methylbutyryl-CoA <=> H+ + NADH + 2-Methyl-3-acetoacetyl-CoA in the cytosol. 3 hydroxyacyl CoA dehydrogenase  2 Methylacetoacetyl CoA (EC 1.1.1.35), no gene assigned.
- CoA + 2-Methyl-3-acetoacetyl-CoA => Acetyl-CoA + Propanoyl-CoA in the cytosol. 2-Methylacetyl-CoA thiolase (EC 2.3.1.9), encoded by WP_067799926.1 or WP_067804783.1.
- (S)-3-Methyl-2-oxopentanoate + CoA + NAD+ => CO2 + NADH + 2-Methylbutanoyl-CoA in the cytosol. 2-oxoisovalerate dehydrogenase (acylating; 3-methyl-2-oxopentanoate) (EC 1.2.1.25), no gene assigned.

Genes: WP_067804748.1, WP_067799926.1, WP_067804783.1

Subsystem: Valine, leucine and isoleucine degradation